# Allograft rejection - Mustela lutreola (European mink)
KEGG pathway mlk05330
Organism: Mustela lutreola (European mink) (Eukaryotes > Animals > Mammals > Carnivora)
Projected from a reference pathway through KEGG orthologs, so not all of it need apply to this organism.
Class: Human Diseases > Immune disease

Allograft rejection is the consequence of the recipient's alloimmune response to nonself antigens expressed by donor tissues. After transplantation of organ allografts, there are two pathways of antigen presentation. In the direct pathway, recipient T cells react to intact allogeneic MHC molecules expressed on the surface of donor cells. This pathway would activate host CD4 or CD8 T cells. In contrast, donor MHC molecules (and all other proteins) shed from the graft can be taken up by host APCs and presented to recipient T cells in the context of self-MHC molecules - the indirect pathway. Such presentation activates predominantly CD4 T cells. A direct cytotoxic T-cell attack on graft cells can be made only by T cells that recognize the graft MHC molecules directly. Nontheless, T cells with indirect allospecificity can contribute to graft rejection by activating macrophages, which cause tissue injury and fibrosis, and are also likely to be important in the development of an alloantibody response to graft.

Interactions and regulation (reference wiring, genes placed by orthology)
CD80/CD86 activates CD28.
FASLG activates FAS.
CD40LG activates CD40.

Genes
131836421: granzyme B [K01353; EC 3.4.21.79]
TNF (131834372): tumor necrosis factor isoform X1 [K03156]
CD40 (131807685): tumor necrosis factor receptor superfamily member 5 [K03160]
CD40LG (131821750): CD40 ligand [K03161]
FASLG (131814928): tumor necrosis factor ligand superfamily member 6 [K04389]
FAS (131830067): tumor necrosis factor receptor superfamily member 6 [K04390]
IFNG (131839127): interferon gamma [K04687]
IL12A (131824928): interleukin-12 subunit alpha [K05406]
CD80 (131825089): CD80 antigen [K05412]
CD86 (131824612): T-lymphocyte activation antigen CD86 isoform X1 [K05413]
IL12B (131831849): interleukin-12 subunit beta isoform X1 [K05425]
IL5 (131832021): interleukin-5 [K05428]
IL2 (131828386): interleukin-2 [K05429]
IL4 (131831369): interleukin-4 [K05430]
IL10 (131815004): interleukin-10 [K05443]
CD28 (131827543): CD28 antigen [K06470]
131832674: H-2 class I histocompatibility antigen, Q10 alpha chain-like isoform X1 [K06751]
131833285: patr class I histocompatibility antigen, alpha chain E-like [K06751]
131834381: DLA class I histocompatibility antigen, A9/A9 alpha chain-like isoform X1 [K06751]
131834384: DLA class I histocompatibility antigen, A9/A9 alpha chain-like isoform X1 [K06751]
131834396: HLA class I histocompatibility antigen, alpha chain G-like isoform X1 [K06751]
131830546: LOW QUALITY PROTEIN: SLA class II histocompatibility antigen, DQ haplotype D alpha chain-like [K06752]
131833234: LOW QUALITY PROTEIN: HLA class II histocompatibility antigen, DP alpha 1 chain [K06752]
131834264: HLA class II histocompatibility antigen, DP beta 1 chain-like [K06752]
131834265: HLA class II histocompatibility antigen, DO alpha chain isoform X1 [K06752]
131834269: HLA class II histocompatibility antigen, DM alpha chain isoform X1 [K06752]
131834270: HLA class II histocompatibility antigen, DM beta chain isoform X1 [K06752]
131834274: HLA class II histocompatibility antigen, DO beta chain [K06752]
131834279: HLA class II histocompatibility antigen, DQ beta 2 chain-like isoform X1 [K06752]
131834280: HLA class II histocompatibility antigen, DQ beta 1 chain-like isoform X1 [K06752]
131834281: HLA class II histocompatibility antigen, DQ alpha 2 chain-like [K06752]
131834282: SLA class II histocompatibility antigen, DQ haplotype D alpha chain-like [K06752]
131834285: DLA class II histocompatibility antigen, DR-1 beta chain-like isoform X1 [K06752]
131834286: HLA class II histocompatibility antigen, DR alpha chain [K06752]
131834287: LOW QUALITY PROTEIN: HLA class II histocompatibility antigen, DR alpha chain [K06752]
PRF1 (131828867): perforin-1 isoform X1 [K07818]
